XMP biosynthesis via de novo pathway in Xenorhabdus cabanillasii

Class: Purine metabolism. Proteins placed by automatic annotation (unreviewed entries).

Sub-pathway: XMP from IMP
Step 1 of 1: IMP dehydrogenase (EC 1.1.1.205). Genes: guaB (BDD26_2726, A0A3D9UEH3)
  IMP + NAD(+) + H2O = XMP + NADH + H(+) [RHEA:11708]
